# Fluorobenzoate degradation - Shewanella alkalitolerans
KEGG pathway shns00364
Organism: Shewanella alkalitolerans (Prokaryotes > Bacteria > other Gammaproteobacteria > Shewanella)
Genes are placed on KEGG's reference pathway by orthology. The organism may not use every step.
Class: Metabolism > Xenobiotics biodegradation and metabolism

## Reactions
- 5-Fluoromuconolactone => 2-Maleylacetate. 5-Fluoromuconolactone + H2O <=> 2-Maleylacetate + Hydrofluoric acid (R08120, EC 3.1.1.45). Catalysed by carboxymethylenebutenolidase: K0J45_04025.
- 4-Fluoromuconolactone => 2-Maleylacetate. 4-Fluoromuconolactone + H2O <=> 2-Maleylacetate + Hydrofluoric acid (R08121, EC 3.1.1.45). Catalysed by carboxymethylenebutenolidase: K0J45_04025.
